Organism: Spirodela polyrhiza
Source: MapMan bin assignment (PLAZA 5.0)

Genes assigned to this bin (2):
- Spipo11G0016500
- Spipo5G0057200

MapMan bin: Chromatin organisation > post-translational histone modification > histone arginine methylation > histone methylase (PRMT1)
Identifier: 12.3.4.1
Parent bin: Chromatin organisation > post-translational histone modification > histone arginine methylation
